Lipid metabolism > glycerolipid biosynthesis > triacylglycerol
Allium sativum, MapMan bin assignment (PLAZA 5.0)

Identifier: 5.2.3
Parent bin: Lipid metabolism > glycerolipid biosynthesis
Child terms with annotated genes: Lipid metabolism > glycerolipid biosynthesis > triacylglycerol > acyl-CoA:diacylglycerol acyltransferase activities (5); Lipid metabolism > glycerolipid biosynthesis > triacylglycerol > phospholipid:diacylglycerol acyltransferase activities (2)

Lipid metabolism > glycerolipid biosynthesis > triacylglycerol > acyl-CoA:diacylglycerol acyltransferase activities (5):
Asa3G03832, Asa8G00869, Asa8G01200, Asa8G01374, Asa8G05063

Lipid metabolism > glycerolipid biosynthesis > triacylglycerol > phospholipid:diacylglycerol acyltransferase activities (2):
Asa4G05629, Asa5G02007
